Porphyrin metabolism - Fulvivirga ligni
KEGG pathway flw00860
Organism: Fulvivirga ligni (Prokaryotes > Bacteria > Bacteroidota > Fulvivirga)
Projected from a reference pathway through KEGG orthologs, so not all of it need apply to this organism.
Class: Metabolism > Metabolism of cofactors and vitamins

[Heme biosynthesis, plants and bacteria, glutamate => heme (module M00121, complete in this genome)]
1) L-Glutamate => L-Glutamyl-tRNA(Glu). tRNA(Glu) + L-Glutamate + ATP <=> L-Glutamyl-tRNA(Glu) + Diphosphate + AMP (R05578, EC 6.1.1.17). Catalysed by glutamyl-tRNA synthetase: gltX (LVD16_06020).
2) L-Glutamyl-tRNA(Glu) => (S)-4-Amino-5-oxopentanoate. L-Glutamyl-tRNA(Glu) + NADPH + H+ <=> (S)-4-Amino-5-oxopentanoate + tRNA(Glu) + NADP+ (R04109, EC 1.2.1.70). Catalysed by glutamyl-tRNA reductase: hemA (LVD16_07795).
3) (S)-4-Amino-5-oxopentanoate => 5-Aminolevulinate. 5-Aminolevulinate <=> (S)-4-Amino-5-oxopentanoate (R02272, EC 5.4.3.8). Catalysed by glutamate-1-semialdehyde 2,1-aminomutase: hemL (LVD16_22790).
4) 5-Aminolevulinate => Porphobilinogen. 2 5-Aminolevulinate <=> Porphobilinogen + 2 H2O (R00036, EC 4.2.1.24). Catalysed by porphobilinogen synthase: hemB (LVD16_01705).
5) Porphobilinogen => Hydroxymethylbilane. 4 Porphobilinogen + H2O <=> Hydroxymethylbilane + 4 Ammonia (R00084, EC 2.5.1.61). Catalysed by hydroxymethylbilane synthase: hemC (LVD16_26130).
6) Hydroxymethylbilane => Uroporphyrinogen III. Hydroxymethylbilane <=> Uroporphyrinogen III + H2O (R03165, EC 4.2.1.75). Catalysed by uroporphyrinogen-III synthase: LVD16_02220.
7) Uroporphyrinogen III => Coproporphyrinogen III. Uroporphyrinogen III <=> Coproporphyrinogen III + 4 CO2 (R03197, EC 4.1.1.37). Catalysed by uroporphyrinogen decarboxylase: hemE (LVD16_05680).
8) Coproporphyrinogen III => Protoporphyrinogen IX. Coproporphyrinogen III + Oxygen <=> Protoporphyrinogen IX + 2 CO2 + 2 H2O (R03220, EC 1.3.3.3). Catalysed by coproporphyrinogen III oxidase: hemF (LVD16_21515). Alternatively: Coproporphyrinogen III + 2 S-Adenosyl-L-methionine <=> Protoporphyrinogen IX + 2 CO2 + 2 L-Methionine + 2 5'-Deoxyadenosine (R06895, EC 1.3.98.3). Catalysed by oxygen-independent coproporphyrinogen III oxidase: hemN (LVD16_14685).
9) Protoporphyrinogen IX => Protoporphyrin. Protoporphyrinogen IX + 3 Acceptor <=> Protoporphyrin + 3 Reduced acceptor (R12605, EC 1.3.99.-). Catalysed by protoporphyrinogen IX oxidase: LVD16_00670.
10) Protoporphyrin => Heme. Protoporphyrin + Fe2+ <=> Heme + 2 H+ (R00310, EC 4.98.1.1). Catalysed by protoporphyrin/coproporphyrin ferrochelatase: hemH (LVD16_02100).

[Cobalamin biosynthesis, cobyrinate a,c-diamide => cobalamin (module M00122, partly present)]
1) Cob(II)yrinate a,c diamide => Adenosyl cobyrinate a,c diamide. 2 ATP + 2 Cob(II)yrinate a,c diamide + [Reduced NADPH---hemoprotein reductase] <=> 2 Triphosphate + 2 Adenosyl cobyrinate a,c diamide + [Oxidized NADPH---hemoprotein reductase] (R12184, EC 2.5.1.17). Catalysed by cob(I)alamin adenosyltransferase: LVD16_07425.
2) Adenosyl cobyrinate a,c diamide => Adenosyl cobyrinate hexaamide. Reaction R05225. No gene is listed for this step.
3) Adenosyl cobyrinate hexaamide => Adenosyl cobinamide. Reaction R07302. No gene is listed for this step.
4) Adenosyl cobinamide => Adenosyl cobinamide phosphate. Adenosyl cobinamide + ATP <=> Adenosyl cobinamide phosphate + ADP (R05221, EC 2.7.1.156). Catalysed by adenosylcobinamide kinase / adenosylcobinamide-phosphate guanylyltransferase: LVD16_12535. Alternatively: Adenosyl cobinamide + GTP <=> Adenosyl cobinamide phosphate + GDP (R06558, EC 2.7.1.156). Catalysed by adenosylcobinamide kinase / adenosylcobinamide-phosphate guanylyltransferase: LVD16_12535.
5) Adenosyl cobinamide phosphate => Adenosine-GDP-cobinamide. Adenosyl cobinamide phosphate + GTP <=> Adenosine-GDP-cobinamide + Diphosphate (R05222, EC 2.7.7.62). Catalysed by adenosylcobinamide kinase / adenosylcobinamide-phosphate guanylyltransferase: LVD16_12535.
6) New starting compound: Dimethylbenzimidazole => N1-(5-Phospho-alpha-D-ribosyl)-5,6-dimethylbenzimidazole. Nicotinate D-ribonucleotide + Dimethylbenzimidazole <=> Nicotinate + N1-(5-Phospho-alpha-D-ribosyl)-5,6-dimethylbenzimidazole + H+ (R04148, EC 2.4.2.21). Catalysed by nicotinate-nucleotide--dimethylbenzimidazole phosphoribosyltransferase: cobT (LVD16_12540).
7) N1-(5-Phospho-alpha-D-ribosyl)-5,6-dimethylbenzimidazole => alpha-Ribazole. N1-(5-Phospho-alpha-D-ribosyl)-5,6-dimethylbenzimidazole + H2O <=> alpha-Ribazole + Orthophosphate (R04594, EC 3.1.3.73). Catalysed by alpha-ribazole phosphatase: cobC (LVD16_12550).
8) Adenosine-GDP-cobinamide + alpha-Ribazole => Cobamide coenzyme. Cobamide coenzyme + GMP <=> Adenosine-GDP-cobinamide + alpha-Ribazole (R05223, EC 2.7.8.26). Catalysed by adenosylcobinamide-GDP ribazoletransferase: LVD16_12545.

[Siroheme biosynthesis, glutamyl-tRNA => siroheme (module M00846, partly present)]
1) L-Glutamyl-tRNA(Glu) => (S)-4-Amino-5-oxopentanoate. Reaction R04109 (hemA), as in step 2 of module M00121.
2) (S)-4-Amino-5-oxopentanoate => 5-Aminolevulinate. Reaction R02272 (hemL), as in step 3 of module M00121.
3) 5-Aminolevulinate => Porphobilinogen. Reaction R00036 (hemB), as in step 4 of module M00121.
4) Porphobilinogen => Hydroxymethylbilane. Reaction R00084 (hemC), as in step 5 of module M00121.
5) Hydroxymethylbilane => Uroporphyrinogen III. Reaction R03165 (LVD16_02220), as in step 6 of module M00121.
6) Uroporphyrinogen III => Precorrin 2. 2 S-Adenosyl-L-methionine + Uroporphyrinogen III <=> 2 S-Adenosyl-L-homocysteine + Precorrin 2 (R03194, EC 2.1.1.107). Catalysed by uroporphyrin-III C-methyltransferase: cobA (LVD16_04025), cobA (LVD16_25120).
7) Precorrin 2 => Sirohydrochlorin. Precorrin 2 + NAD+ <=> Sirohydrochlorin + NADH + H+ (R03947, EC 1.3.1.76). Catalysed by precorrin-2 dehydrogenase: LVD16_25125.
8) Sirohydrochlorin => Siroheme. Reaction R02864. No gene is listed for this step.

[Further reactions]
  Coproporphyrin III => Fe-coproporphyrin III. Fe-coproporphyrin III + 2 H+ <=> Coproporphyrin III + Fe2+ (R11329, EC 4.99.1.9). Catalysed by protoporphyrin/coproporphyrin ferrochelatase: hemH.
  Cob(I)yrinate a,c diamide => Adenosyl cobyrinate a,c diamide. Cob(I)yrinate a,c diamide + ATP <=> Adenosyl cobyrinate a,c diamide + Triphosphate (R05220, EC 2.5.1.17). Catalysed by cob(I)alamin adenosyltransferase: LVD16_07425.
  Uroporphyrinogen I => Coproporphyrinogen I. Uroporphyrinogen I <=> Coproporphyrinogen I + 4 CO2 (R04972, EC 4.1.1.37). Catalysed by uroporphyrinogen decarboxylase: hemE.
  Protoporphyrin => Magnesium protoporphyrin. ATP + Protoporphyrin + Magnesium cation + H2O <=> ADP + Orthophosphate + Magnesium protoporphyrin + 2 H+ (R03877, EC 6.6.1.1). Catalysed by magnesium chelatase subunit I: LVD16_26800.
  Bilirubin beta-diglucuronide => D-Urobilinogen. Bilirubin beta-diglucuronide + 2 H2O + 3 Reduced acceptor <=> D-Urobilinogen + 2 D-Glucuronate + 3 Acceptor (R04979, EC 3.2.1.31). Catalysed by beta-glucuronidase: LVD16_00320.
  Heme => Heme O. Heme + H2O + trans,trans-Farnesyl diphosphate <=> Heme O + Diphosphate (R07411, EC 2.5.1.141). Catalysed by heme o synthase: cyoE (LVD16_13080).
  Heme O => Heme A. Heme O + H2O + 2 Acceptor <=> Heme A + 2 Reduced acceptor (R07412, EC 1.17.99.9). Catalysed by heme a synthase: LVD16_13075.
  Cob(I)alamin => Cobamide coenzyme. ATP + Cob(I)alamin <=> Triphosphate + Cobamide coenzyme (R01492, EC 2.5.1.17). Catalysed by cob(I)alamin adenosyltransferase: LVD16_07425.
  Cobinamide => Adenosyl cobinamide. ATP + Cobinamide <=> Triphosphate + Adenosyl cobinamide (R07268, EC 2.5.1.17). Catalysed by cob(I)alamin adenosyltransferase: LVD16_07425.

[Modules complete in this genome]
  Heme biosynthesis, plants and bacteria, glutamate => heme (M00121)
